photosynthesis light reactions

Organism: Manihot esculenta
Source: CassavaCyc table of unknown date (computationally predicted pathway/genome database)

Identifier: PWY-101
Pathway class: Electron Transfer Chains; Photosynthesis
Part of: oxygenic photosynthesis
Expected taxonomic range: Cyanobacteriota; Dictyochophyceae; Glaucocystophyceae; Chlorarachniophyceae; Raphidophyceae; Eustigmatophyceae; Dinophyceae; Chromerida; Bacillariophyta; Cryptophyta; Haptophyceae; Xanthophyceae; Chlorophyta; Euglenozoa; Rhodophyta; Phaeophyceae; Chrysophyceae; Bacteria; Viridiplantae
Evidence in the reference record: experimental

Summary (from the reference record of this pathway):
Photosynthesis is composed of two processes, the light reactions and the dark reactions. The light reactions take place in the two photosystems - photosystem I and photosystem II, where light energy is harvested and is used to power the transfer of electrons from water, via a series of electron donors and acceptors, to the final acceptor NADP+, which is reduced to NADPH. The NADPH generated by the light reactions is used for sugar synthesis in the dark reactions. The light reactions also generate a proton motive force across the thylakoid membrane, and the proton gradient is used to synthesize ATP. There are two general chemical reactions involved in the light reactions: water oxidation in photosystem II, and NADP reduction in photosystem I. Both of the photosystems are large multiprotein complexes contained within the thylakoid membranes of all types of plants, algae and cyanobacteria, and both photosystems capture the light by means of large antennae systems, consisting of chlorophylls and carotenoids. Photosystem II (PSII) utilizes solar energy for splitting water molecules, and transfers the electrons obtained from the water molecule via an electron transfer chain that ends with a plastoquinone. The excitation of the photosystem II reaction center (RC) via light absorption by chlorophylls in the antenna drives the transfer of a very high potential electron from the cluster of four chlorophylls bound to the D1- and D2-proteins (known as P680) to a pheophytin acceptor, resulting in a P680* radical. The radical transfers the electron to a firmly bound a plastoquinone (PQ) called QA, which transfers it to a second, not firmly bound PQ, called QB. When QB is fully reduced and protonated to PLASTOQUINOL-1 (PQH2) form, it diffuses from the QB-binding site into the lipid matrix of the membrane (for more information see photosystem II). The path between the two photosystems is not direct. The QB plastoquinone first transfers the electrons to a third complex, the plastoquinol--plastocyanin reductase (better known as the cytochrome b6f complex monomer), where the electrons are transferred to the protein plastocyanin. Finally plastocyanin travels to photosystem I, and delivers the electrons to one of its components, P700, which is located on the inside of the thylakoids (the lumen). photosystem I (PS I) catalyzes the light driven electron transfer from plastocyanin to a ferredoxin, which is on the stromal side of the membrane. As in photosystem II, photosystem I performs both light capturing and electron transfer. The light capturing is performed by the large antenna system that consists of 90 antenna chlorophylls and 22 carotenoids. The electron transport chain consists of six chlorophylls, two phylloquinones and three [4Fe-4S] iron-sulfur clusters. The electron transfer chain of PS I starts with P700, a heterodimer of a chlorophyll a and a chlorophyll a' (the C13 epimer of chlorophyll a). As in photosystem II, a high energy electron is removed from P700 after excitation by light, and that electron is transferred through the system. The role of the electron delivered from photosystem II by plastocyanin is to re-reduce P700. From P700 the electron is transferred stepwise to A (a chlorophyll a molecule), A0 (another chlorophyll a molecule), A1 (a phylloquinone molecule) and then through three 4Fe4S clusters, named FX, FA and FB. From the terminal 4Fe4S cluster, FB, the electron is transferred to the 2Fe2S cluster of a ferredoxin, which leaves photosystem I and transfers the electron to the ferredoxin-NADP oxidoreductase (EC 1.18.1.2), where NADP+ is finally reduced to NADPH. Under conditions of iron limitation, a flavodoxin may replace the ferredoxin [PMID 15977059]. Cyanobacterial PS I can exist in both trimeric and monomeric forms. The trimeric form has been shown to be the prominent oligomeric state at low light intensity. The monomeric unit of PSI from Synechococcus elongatus consists of 12 protein subunits, to which 127 cofactors are non-covalently bound. Some components of photosystem I and photosystem II in plants are different from those in photosynthetic microbes.

Reactions in order:
1. hν [cytosol] + 2 plastoquinone + 4 H+ [out] + 2 H2O [in] => 2 plastoquinol + 4 H+ [in] + dioxygen [in] (EC 1.10.3.9; PSII-RXN)
   enzyme: photosystem II, encoded by Manes.02G174300, Manes.02G196500, Manes.02G204700, Manes.03G038500, Manes.05G127800, Manes.08G069200, Manes.08G109600, Manes.09G000200, Manes.11G131900, Manes.14G009700, Manes.14G009800, Manes.15G159000, Manes.16G068300, Manes.16G084500, Manes.16G097300, Manes.S113100
2. a plastoquinol + 2 oxidized plastocyanin [in] + 2 H+ [out] => a plastoquinone + 4 H+ [in] + 2 reduced plastocyanin [in] (EC 7.1.1.6; PLASTOQUINOL--PLASTOCYANIN-REDUCTASE-RXN)
   enzyme: plastoquinol-plastocyanin reductase, encoded by Manes.06G032000, Manes.14G016000, Manes.S080400
3. hν [cytosol] + a reduced plastocyanin [in] + an oxidized ferredoxin [iron-sulfur] cluster [out] => an oxidized plastocyanin [in] + a reduced ferredoxin [iron-sulfur] cluster [out] (EC 1.97.1.12; RXN-15479)
   enzyme: photosystem I, encoded by Manes.04G000900, Manes.12G055600, Manes.16G056000
4. NADP+ [out] + H+ [out] + 2 reduced ferredoxin [iron-sulfur] cluster [out] <=> 2 oxidized ferredoxin [iron-sulfur] cluster [out] + NADPH [out] (EC 1.18.1.2; 1.18.1.2-RXN)
   enzyme: ferredoxin-NADP oxidoreductase, encoded by Manes.01G146600, Manes.02G105100, Manes.06G054800, Manes.14G123200, Manes.18G012800

Genes (27): Manes.02G174300, Manes.02G196500, Manes.02G204700, Manes.03G038500, Manes.05G127800, Manes.08G069200, Manes.08G109600, Manes.09G000200, Manes.11G131900, Manes.14G009700, Manes.14G009800, Manes.15G159000, Manes.16G068300, Manes.16G084500, Manes.16G097300, Manes.S113100, Manes.06G032000, Manes.14G016000, Manes.S080400, Manes.04G000900, Manes.12G055600, Manes.16G056000, Manes.01G146600, Manes.02G105100, Manes.06G054800, Manes.14G123200, Manes.18G012800
